Glycine biosynthesis in Clavibacter phaseoli

Class: Amino-acid biosynthesis. Proteins placed by automatic annotation (unreviewed entries).

Sub-pathway: glycine from L-serine
Step 1 of 1: glycine hydroxymethyltransferase (EC 2.1.2.1). Genes: glyA (ITJ42_15120, A0A8I0SMN8)
  (6R)-5,10-methylene-5,6,7,8-tetrahydrofolate + glycine + H2O = (6S)-5,6,7,8-tetrahydrofolate + L-serine [RHEA:15481]
